EMBL GEMs Mycobacterium setense DSM 45070, a genome-scale metabolic model of Mycobacterium setense DSM 45070: subsystems with one or two reactions
The model file names no subsystems; reactions are grouped by the subsystem or pathway that their identifiers have in BiGG, VMH, KEGG or MetaCyc, so a group may be only a fragment of its pathway.

- ATP + 2 H+ + 2-Dehydro-D-gluconate -> ADP + 6-Phospho-2-dehydro-D-gluconate in the cytosol. Dehydrogluconokinase (EC 2.7.1.13), encoded by WP_039380789.1.
- NADPH + 6-Phospho-2-dehydro-D-gluconate <-> 6-Phospho-D-gluconate + 2 H+ + NADP+ in the cytosol. Phosphogluconate 2 dehydrogenase (EC 1.1.1.43), encoded by WP_052236124.1.
Subsystem: Glycolysis

- CoA + 3-Oxoadipyl-CoA -> Acetyl-CoA + Succinyl-CoA in the cytosol. 3-oxoadipyl-CoA thiolase (EC 2.3.1.174), encoded by WP_039324102.1 or WP_039378835.1.
Subsystem: Benzoate degradation

- 4-Aminobutanal + H2O + NADP+ -> 4-Aminobutanoate + 2 H+ + NADPH in the cytosol. 4-Aminobutyraldehyde:NAD+ oxidoreductase (EC 1.2.1.3), encoded by WP_039317059.1.
Subsystem: Urea cycle and metabolism of amino groups

- N-Acetyl-D-glucosamine 6-phosphate <-> N-Acetyl-D-glucosamine 1-phosphate in the cytosol. Phosphoacetylglucosamine mutase (EC 5.4.2.3), encoded by WP_039378189.1.
Subsystem: Aminosugars metabolism

- Adenosine + GTP -> AMP + GDP + H+ in the cytosol. Adenosine kinase, encoded by WP_039380512.1.
- Adenosine + DGTP -> AMP + DGDP + H+ in the cytosol. Adenosine kinase, encoded by WP_039380512.1.
Subsystem: Purine synthesis

- Acetamide [extracellular space] <-> Acetamide [cytosol]. Acetamide transport, extracellular, no gene assigned.
Subsystem: Transport of unknown mechanism

- 5-amino-1-(5-phospho-D-ribosyl)imidazole + 2 H+ -> 4-Amino-5-hydroxymethyl-2-methylpyrimidine + Glycolaldehyde + Phosphate in the cytosol. 4 amino 5 hydroxymethyl 2 methylpyrimidine synthetase, encoded by WP_039377492.1.
Subsystem: Thiamine metabolism

- 5-amino-1-(5-phospho-D-ribosyl)imidazole + CO2 <-> 5-amino-1-(5-phospho-D-ribosyl)imidazole-4-carboxylate + H+ in the cytosol. Phosphoribosylaminoimidazole carboxylase (EC 4.1.1.21), encoded by (WP_039378411.1 and WP_082017469.1) or (WP_082017469.1 and WP_082017470.1).
Subsystem: IMP Biosynthesis

- D-Glyceraldehyde + H+ + NADPH -> Glycerol + NADP+ in the cytosol. Alcohol dehydrogenase  glycerol  NADP (EC 1.1.1.72), encoded by WP_039381454.1.
- D-Glyceraldehyde + H2O + NAD+ -> (R)-Glycerate + 2 H+ + NADH in the cytosol. D-Glyceraldehyde dehydrogenase (EC 1.2.1.3), encoded by WP_039317059.1 or WP_039381641.1.
Subsystem: Glycerolipid metabolism

- Allantoin [extracellular space] + H+ [extracellular space] <-> Allantoin [cytosol] + H+ [cytosol]. Allantoin transport in via proton symport, encoded by WP_082017586.1.
- ATP + IDP -> ADP + ITP in the cytosol. Nucleoside diphosphate kinase  ATPIDP (EC 2.7.4.6), encoded by WP_029109726.1.
Subsystem: Purine metabolism

- 2-Demethylmenaquinone 8 + S-Adenosyl-L-methionine + H+ -> S-Adenosyl-L-homocysteine + Menaquinol 8 in the cytosol. S-adenosylmethione:2-demthylmenaquinone methyltransferase (menaquinone 8), encoded by WP_039314627.1.
Subsystem: Ubiquinone Biosynthesis

- 199 H2O + Amylose (n=300 repeat units, alpha-1,4-glc) -> 100 D-Glucose + 100 Maltose in the extracellular space. Amylose hydrolysis by alpha-1,4-amylase, encoded by WP_039381046.1.
Subsystem: Starch metabolism

- L-Aspartate + H+ -> L-Alanine + CO2 in the cytosol. Aspartate 4-decarboxylase (EC 4.1.1.12), encoded by WP_052235805.1.
Subsystem: Alanine, aspartate and glutamate metabolism

- Betaine aldehyde + H2O + NAD+ -> Glycine betaine + 2 H+ + NADH in the cytosol. Betaine-aldehyde dehydrogenase (EC 1.2.1.8), encoded by WP_039382267.1.
- Glycine + H+ + Lipoylprotein -> CO2 + S Aminomethyldihydrolipoylprotein in the cytosol. Glycine-cleavage complex (EC 1.4.4.2), encoded by WP_039380218.1.
Subsystem: Glycine, serine and threonine metabolism

- Betaine aldehyde + H2O + NADP+ -> Glycine betaine + 2 H+ + NADPH in the cytosol. Betaine-aldehyde dehydrogenase (EC 1.2.1.8), encoded by WP_039382267.1.
- H2O + Choline sulfate -> Choline + H+ + Sulfate in the cytosol. CHOLINE-SULFATASE-RXN (EC 3.1.6.6), encoded by WP_039380654.1.
Subsystem: Alternate Carbon and Nitrogen source, Amines and Polyamines Metabolism

- H2O + Cellobiose -> 2 D-Glucose in the cytosol. Beta-glucosidase (EC 3.2.1.74), encoded by WP_082017519.1.
- H2O + Maltose -> 2 D-Glucose in the cytosol. Alpha glucosidase (EC 3.2.1.20), encoded by WP_039380798.1.
Subsystem: Starch and sucrose metabolism

- NAD+ + R R 2 3 Butanediol <-> H+ + NADH + R Acetoin in the cytosol. R R  butanediol dehydrogenase (EC 1.1.1.4), encoded by WP_039381318.1.
- CO2 + H2O <-> H+ + Bicarbonate in the cytosol. HCO3 equilibration reaction (EC 4.2.1.1), encoded by WP_039323480.1 or WP_039325666.1 or WP_039377936.1 (can also be spontaneous).
Subsystem: Butanoate metabolism

- Dethiobiotin + 2 Sulfur -> Biotin + H+ + Hydrogen sulfide in the cytosol. Biotin synthase (EC 2.8.1.6), encoded by WP_039379632.1.
Subsystem: Coenzymes and prosthetic groups

- 2 H2O + Cellulose (n=6 repeating units) -> 3 Cellobiose in the cytosol. Celluase, no gene assigned.
Subsystem: Cellulose Metabolism

- 2-Dehydro-3-deoxy-D-gluconate [extracellular space] + H+ [extracellular space] <-> 2-Dehydro-3-deoxy-D-gluconate [cytosol] + H+ [cytosol]. 2-dehydro-3-deoxy-D-gluconate transport via proton symport, reversible, no gene assigned.
- H+ [extracellular space] + D-Sorbitol [extracellular space] -> H+ [cytosol] + D-Sorbitol [cytosol]. D sorbitol transport in via proton symport, no gene assigned.
Subsystem: Secondary transporters

- Dihydroneopterin -> Glycolaldehyde + 2 Amino 4 hydroxy 6 hydroxymethyl 7 8 dihydropteridine in the cytosol. Dihydroneopterin aldolase, no gene assigned.
Subsystem: Folate biosynthesis

- (S)-Dihydroorotate + Menaquinone 6 <-> Orotate + Menaquinol 6 in the cytosol. DHORD3 (EC 1.3.3.1), encoded by WP_082017606.1.
Subsystem: UTP/CTP de novo Synthesis

- GTP + 3 H2O -> Formate + 2 H+ + Diphosphate + 2 5 Diamino 6 hydroxy 4 5 phosphoribosylamino pyrimidine in the cytosol. GTP cyclohydrolase II, encoded by WP_039319735.1 or WP_039379757.1.
- H+ + H2O + 2 5 Diamino 6 hydroxy 4 5 phosphoribosylamino pyrimidine -> 5-Amino-6-(5'-phosphoribosylamino)uracil + Ammonium in the cytosol. Diaminohydroxyphosphoribosylaminopyrimidine deaminase, encoded by WP_039379464.1.
Subsystem: Riboflavin metabolism

- Formate + NAD+ -> CO2 + NADH in the cytosol. Formate dehydrogenase (EC 1.2.1.2), encoded by WP_039322270.1 and WP_039380767.1.
Subsystem: Methane metabolism

- CO2 + H+ + Ferredoxin (reduced form 4:2) -> Formate + Ferredoxin (oxidized form 4:2) in the cytosol. Formate Dehydrogenase(Ferredoxin dependent), encoded by WP_039381308.1 or WP_082017588.1.
- H+ + 5,10-Methylenetetrahydrofolate + 2 NADH + Ferredoxin (oxidized form 4:2) <-> 5-Methyltetrahydrofolate + 2 NAD+ + Ferredoxin (reduced form 4:2) in the cytosol. 5,10-methylenetetrahydrofolate reductase (Ferredoxin) Electron bifurcating, no gene assigned.
Subsystem: Wood Ljungadhl Pathway

- NADP+ + Reduced ferredoxin <-> H+ + NADPH + Oxidized ferredoxin in the cytosol. FRDO (EC 1.18.1.2), encoded by WP_039322264.1 and WP_039380763.1.
Subsystem: Respiratory chain

- 5,6,7,8-Tetrahydrofolate + S Aminomethyldihydrolipoylprotein -> 5,10-Methylenetetrahydrofolate + Ammonium + Dihydrolipolprotein in the cytosol. Glycine cleavage complex (EC 2.1.2.10), encoded by WP_039380524.1.
Subsystem: One carbon pool by folate

- H2O + Tryptophanyl-beta-D-glucuronide -> D-Glucuronate + H+ + L-Tryptophan in the cytosol. Beta-glucuronidase (tryptophanyl), no gene assigned.
- L-Tryptophan + UDP-D-glucuronate <-> UDP + Tryptophanyl-beta-D-glucuronide in the cytosol. Glucuronosyltransferase (tryptophanyl), no gene assigned.
Subsystem: Galactose metabolism

- 3 H2O + Beta-1,3/1,4-glucan (Barley, n=4, Glc beta1->3,4 Glc) -> 4 D-Glucose in the cytosol. Glucan hydrolysis by beta-1,4- and beta-1,3 glucosidase, encoded by WP_082017519.1.
- 5 H2O + Beta-1,3/1,4-glucan (Barley, n=6, Glc beta1->3,4 Glc) -> 6 D-Glucose in the cytosol. Glucan hydrolysis by beta-1,4- and beta-1,3 glucosidase, encoded by WP_082017519.1.
Subsystem: Glucan Metabolism

- 1124 H2O + Glycogen (n=1500 repeat units) (glc alpha 1,4/6 glc) -> 750 D-Glucose + 375 Maltose in the extracellular space. Glycogen hydrolysis by samylases, encoded by WP_039381046.1.
Subsystem: Glycogen Metabolism

- (R)-S-Lactoylglutathione <-> Reduced glutathione + Methylglyoxal in the cytosol. Glyoxalase I; Ni-dependent (EC 4.4.1.5), no gene assigned.
Subsystem: Calvin cycle/Pentose phosphate pathway

- 2 Reduced glutathione + Hydrogen peroxide -> Oxidized glutathione + 2 H2O in the cytosol. Glutathione peridoxase (EC 1.11.1.9), encoded by WP_039382106.1.
- Reduced glutathione + H2O -> Cys-Gly + L-Glutamate in the cytosol. Glutathione hydralase (periplasmic) (EC 3.4.19, 3.4.19.13), no gene assigned.
Subsystem: Glutathione metabolism

- Hydroxymethylglutaryl CoA -> Acetoacetate + Acetyl-CoA in the cytosol. Hydroxymethylglutaryl-CoA lyase (EC 4.1.3.4), encoded by WP_039378506.1.
Subsystem: Terpenoid backbone biosynthesis

- Potassium [cytosol] + H+ [extracellular space] -> H+ [cytosol] + Potassium [extracellular space]. Potassium transport out via proton antiport, encoded by WP_039314234.1 or WP_039314240.1 or WP_039377501.1 or WP_039377502.1.
- Nitrite [cytosol] -> Nitrite [extracellular space]. Nitrite transport, extracellular, encoded by WP_039312977.1.
Subsystem: Channel-type facilitator

- H2O + Laminaribiose -> 2 D-Glucose in the cytosol. Laminaribiase, encoded by WP_082017519.1.
Subsystem: Laminarine Metabolism

- GTP + H+ + D-Mannose 1-phosphate -> GDP-D-mannose + Diphosphate in the cytosol. Mannose 1 phosphate guanylyltransferase (EC 2.7.7.13), encoded by WP_039317534.1.
- NAD+ + D-Sorbitol -> D-Fructose + H+ + NADH in the cytosol. D sorbitol dehydrogenase  D fructose producing (EC 1.1.1.15), encoded by WP_039377427.1 or WP_039378205.1 or WP_039378486.1.
Subsystem: Fructose and mannose metabolism

- H+ + NADPH + 0.5 O2 -> H2O + NADP+ in the cytosol. Mehler reaction (EC 1.6.3.2), encoded by WP_052235609.1.
Subsystem: Photosynthesis

- D-Glucose 6-phosphate -> 1D-myo-Inositol 1-phosphate in the cytosol. Myo Inositol 1 phosphate synthase (EC 5.5.1.4), encoded by WP_029109246.1.
Subsystem: Inositol phosphate metabolism

- CoA + NAD+ + Propanal <-> H+ + NADH + Propanoyl-CoA in the cytosol. Methylmalonate-semialdehyde dehydrogenase (propanol) (EC 1.2.1.87), encoded by WP_039378155.1.
Subsystem: 1 2 Propanediol Catabolism

- CoA + Malonate semialdehyde + NAD+ -> Acetyl-CoA + CO2 + NADH in the cytosol. Methylmalonate-semialdehyde dehydrogenase (malonic semialdehyde) (EC 1.2.1.27), encoded by WP_039378155.1 or WP_039378991.1.
Subsystem: Inositol Metabolism

- Maltoheptaose -> Maltooligosyltrehalose in the cytosol. MOTS, encoded by WP_039379547.1.
- H2O + Maltooligosyltrehalose -> Maltopentaose + Trehalose in the cytosol. MOTH, encoded by WP_039380029.1.
Subsystem: Sugar Metabolism

- 3 H+ [cytosol] + NADH [cytosol] + Ubiquinone [cytosol] -> NAD+ [cytosol] + 2 H+ [extracellular space] + Ubiquinol [cytosol]. NADH dehydrogenase, encoded by WP_082017628.1.
Subsystem: Energy Metabolism

- H+ + Nicotinate + 5-Phospho-alpha-D-ribose 1-diphosphate -> Nicotinate D-ribonucleotide + Diphosphate in the cytosol. NAPRTase (EC 2.4.2.11), encoded by WP_039381039.1.
Subsystem: Nicotinate and nicotinamide metabolism

- H+ + Ammonia <-> Ammonium in the cytosol. Ammomnium proton dissociation, spontaneous (no gene).
Subsystem: Other

- ATP + H2O -> ADP + H+ + Phosphate in the cytosol. Nucleoside-triphosphatase (ATP) (EC 3.6.4.9), encoded by WP_039377261.1 or WP_039377509.1 or WP_039378425.1.
- ATP + H2O -> ADP + H+ + Phosphate in the cytosol. ATP maintenance requirement (EC 3.6.1.15, 3.6.1.3, 3.6.1.5), spontaneous (no gene).
Subsystem: Biomass and maintenance functions

- Nitrate + Reduced thioredoxin -> H2O + Nitrite + Oxidized thioredoxin in the cytosol. NTRARz, encoded by WP_039322896.1.
Subsystem: Nitrite metabolism

- H+ + Pyruvate + Lipoamide -> CO2 + S-Acetyldihydrolipoamide in the cytosol. Pyruvate dehydrogenase (lipoamide) (EC 1.2.4.1), encoded by WP_039377531.1 or (WP_039322484.1 and WP_039380864.1).
- CoA + S-Acetyldihydrolipoamide <-> Acetyl-CoA + Dihydrolipoamide in the cytosol. Pyruvate dehydrogenase (dihydrolipoamide) reversible (EC 2.3.1.12), encoded by WP_039380862.1.
Subsystem: Gluconeogenesis

- ATP + Diphosphate -> ADP + Inorganic triphosphate in the cytosol. Polyphosphate kinase, encoded by WP_039314378.1 or WP_039378952.1.
- ATP + Phosphate -> ADP + Diphosphate in the cytosol. Polyphosphate kinase, encoded by WP_039314378.1.
Subsystem: Respiration

- D-4'-Phosphopantothenate + ATP + L-Cysteine -> N-((R)-4-Phosphopantothenoyl)-L-cysteine + AMP + H+ + Diphosphate in the cytosol. 4'-Phosphopantothenate:L-cysteine ligase (EC 6.3.2.5), encoded by WP_039319709.1.
Subsystem: CoA Biosynthesis

- O2 + Pyridoxine -> Hydrogen peroxide + Pyridoxal in the cytosol. Pyridoxine oxidase (EC 1.4.3.5), encoded by WP_039378637.1 or WP_052236084.1.
Subsystem: Vitamin B6 metabolism

- 2 Hydrogen peroxide + Pyridoxamine -> 2 H2O + Ammonium + 0.5 O2 + Pyridoxal in the cytosol. Pyridoxal oxidase (EC 1.4.3.5), encoded by WP_052236084.1.
Subsystem: Pyridoxine Metabolism

- ATP + H+ + Sulfate -> Adenosine 5'-phosphosulfate + Diphosphate in the cytosol. Sulfate adenylyltransferase (EC 2.7.7.4), encoded by WP_039381280.1 and WP_039381684.1.
Subsystem: Nucleotides

- Isochorismate + Succinic semialdehyde -> 2-Succinyl-6-hydroxy-2,4-cyclohexadiene-1-carboxylate + Pyruvate in the cytosol. SHCHCS, encoded by WP_039378544.1.
- Fe2+ + Sirohydrochlorin 2 -> 2 H+ + Siroheme in the cytosol. SHCHF2, encoded by WP_039379080.1.
Subsystem: Cofactor Metabolism

- H+ + NADPH + Succinyl-CoA <-> CoA + NADP+ + Succinic semialdehyde in the cytosol. Succinyl-coA reductase (NADPH) (EC 1.2.1.76), encoded by WP_039381904.1.
Subsystem: Oxidoreduction of electron transfer metabolites

- Hydrogen peroxide + Reduced thioredoxin -> 2 H2O + Oxidized thioredoxin in the cytosol. Hydrogen peroxide reductase (thioredoxin) (EC 1.11.1.16), encoded by WP_039382106.1 or (WP_029109268.1 and WP_039380887.1) or (WP_039319816.1 and WP_039380887.1).
Subsystem: Cofactor and Prosthetic Group Metabolism

- 2-Oxoglutarate + L-Tryptophan <-> L-Glutamate + Indolepyruvate in the cytosol. Tryptophan transaminase (EC 2.6.1.27), encoded by WP_039378914.1 or WP_039380622.1.
Subsystem: Tryptophan metabolism

- 2 H+ + H2O + Urea -> CO2 + 2 Ammonium in the cytosol. Urease (EC 3.5.1.5), encoded by WP_039320926.1 and WP_039320930.1 and WP_039321175.1.
Subsystem: UREA CYCLE

- 2 H2O + O2 + Urate -> Allantoin + CO2 + Hydrogen peroxide in the cytosol. Uricase (EC 1.7.3.3), no gene assigned.
Subsystem: Nucleotides and nucleic acids

- H+ + NADH + O2 + Toluene -> H2O + NAD+ + Benzyl alcohol in the cytosol. Toluene monooxygenase  pWW0 (EC 1.14.13, 1.14.13.), encoded by WP_039313558.1 and WP_039378672.1.
Subsystem: Aromatic Compounds Degradation, Toluene Pathway

- 2 H2O + Xylotriose <-> 3 D-Xylose in the cytosol. Exo-xylosidase, encoded by WP_082017519.1.
- H2O + Xylobiose <-> 2 D-Xylose in the cytosol. Exo-xylosidase, encoded by WP_082017519.1.
Subsystem: Xylan Metabolism